UDP-N-acetyl-alpha-D-glucosamine biosynthesis in Ptilorrhoa leucosticta

Class: Nucleotide-sugar biosynthesis. Proteins placed by automatic annotation (unreviewed entries).

Sub-pathway: N-acetyl-alpha-D-glucosamine 1-phosphate from alpha-D-glucosamine 6-phosphate (route I)
Step 1 of 2: glucosamine-phosphate N-acetyltransferase (EC 2.3.1.4). Genes: Gnpnat1 (PTILEU_R10229, A0A7K8MME6)
  D-glucosamine 6-phosphate + acetyl-CoA = N-acetyl-D-glucosamine 6-phosphate + CoA + H(+) [RHEA:10292]
Step 2 of 2: phosphoacetylglucosamine mutase (EC 5.4.2.3). Genes: Pgm3 (PTILEU_R07447, A0A7K8LTZ4)
  N-acetyl-alpha-D-glucosamine 1-phosphate = N-acetyl-D-glucosamine 6-phosphate [RHEA:23804]

Sub-pathway: alpha-D-glucosamine 6-phosphate from D-fructose 6-phosphate
Step 1 of 1: glutamine--fructose-6-phosphate transaminase (isomerizing) (EC 2.6.1.16). Genes: Gfpt1 (PTILEU_R12333, A0A7K8MFX0)
  D-fructose 6-phosphate + L-glutamine = D-glucosamine 6-phosphate + L-glutamate [RHEA:13237]
